Na+-translocating NADH dehydrogenase in Parazoarcus communis TSPY31

Genome GCF_003111645.1 (Betaproteobacteria); 7 of 7 orthologous groups present.

- NqrA, Na+-transporting NADH:ubiquinone oxidoreductase, subunit NqrA (COG1726; EC 7.2.1.1): CEW83_RS12620 (WP_108949660.1, 445 aa)
  a ubiquinone + n Na(+)(in) + NADH + H(+) = a ubiquinol + n Na(+)(out) + NAD(+)
- NqrB, Na+-transporting NADH:ubiquinone oxidoreductase, subunit NqrB (COG1805; EC 7.2.1.1): CEW83_RS12615 (WP_108949659.1, 404 aa)
  a ubiquinone + n Na(+)(in) + NADH + H(+) = a ubiquinol + n Na(+)(out) + NAD(+)
- NqrC, Na+-transporting NADH:ubiquinone oxidoreductase, subunit NqrC (COG2869; EC 7.2.1.1): CEW83_RS12610 (WP_108949658.1, 262 aa)
  a ubiquinone + n Na(+)(in) + NADH + H(+) = a ubiquinol + n Na(+)(out) + NAD(+)
- NqrD, Na+-transporting NADH:ubiquinone oxidoreductase, subunit NqrD (COG1347; EC 7.2.1.1): CEW83_RS12605 (WP_108949657.1, 222 aa)
  a ubiquinone + n Na(+)(in) + NADH + H(+) = a ubiquinol + n Na(+)(out) + NAD(+)
- NqrE, Na+-transporting NADH:ubiquinone oxidoreductase, subunit NqrE (COG2209; EC 7.2.1.1): CEW83_RS12600 (WP_108949656.1, 202 aa)
  a ubiquinone + n Na(+)(in) + NADH + H(+) = a ubiquinol + n Na(+)(out) + NAD(+)
- NqrF, Na+-transporting NADH:ubiquinone oxidoreductase, subunit NqrF (COG2871; EC 7.2.1.1): CEW83_RS12595 (WP_108949655.1, 407 aa)
  a ubiquinone + n Na(+)(in) + NADH + H(+) = a ubiquinol + n Na(+)(out) + NAD(+)
- NqrM, Na+-NQR maturation protein NqrM (COG2991): CEW83_RS01550 (WP_108947774.1, 67 aa)
